# Aminobenzoate degradation - Delftia acidovorans
KEGG pathway dac00627
Organism: Delftia acidovorans (Prokaryotes > Bacteria > Betaproteobacteria > Delftia)
Genes are placed on KEGG's reference pathway by orthology. The organism may not use every step.
Class: Metabolism > Xenobiotics biodegradation and metabolism

[Reactions]
  Anthranilate => Anthraniloyl-CoA. ATP + Anthranilate + CoA <=> AMP + Diphosphate + Anthraniloyl-CoA (R00982, EC 6.2.1.32). Catalysed by 2-aminobenzoate-CoA ligase: Daci_4468.
  Anthraniloyl-CoA => 2-Amino-5-oxocyclohex-1-enecarbonyl-CoA. Anthraniloyl-CoA + Oxygen + 2 NADH + 2 H+ <=> 2-Amino-5-oxocyclohex-1-enecarbonyl-CoA + H2O + 2 NAD+ (R03998, EC 1.14.13.40). Catalysed by anthraniloyl-CoA monooxygenase: Daci_4472.
  Anthraniloyl-CoA => 2-Amino-5-oxocyclohex-1-enecarbonyl-CoA. Anthraniloyl-CoA + Oxygen + 2 NADPH + 2 H+ <=> 2-Amino-5-oxocyclohex-1-enecarbonyl-CoA + H2O + 2 NADP+ (R03999, EC 1.14.13.40). Catalysed by anthraniloyl-CoA monooxygenase: Daci_4472.
  Benzoate => Benzoyl-CoA. ATP + Benzoate + CoA <=> AMP + Diphosphate + Benzoyl-CoA (R01422, EC 6.2.1.25). Catalysed by benzoate-CoA ligase: Daci_0076.
  Vanillate => 3,4-Dihydroxybenzoate. Vanillate + Oxygen + NADH + H+ <=> 3,4-Dihydroxybenzoate + NAD+ + H2O + Formaldehyde (R05274, EC 1.14.13.82). Catalysed by vanillate monooxygenase: Daci_1352; vanillate monooxygenase ferredoxin subunit: Daci_1356.
  3,4-Dihydroxybenzoate => 4-Carboxy-2-hydroxymuconate semialdehyde. 3,4-Dihydroxybenzoate + Oxygen <=> 4-Carboxy-2-hydroxymuconate semialdehyde (R01632, EC 1.13.11.8). Catalysed by protocatechuate 4,5-dioxygenase, alpha chain: Daci_0915, Daci_3814, Daci_4446; protocatechuate 4,5-dioxygenase, beta chain: Daci_0914, Daci_3813, Daci_4445.
  4-Hydroxybenzaldehyde => 4-Hydroxybenzoate. 4-Hydroxybenzaldehyde + NAD+ + H2O <=> 4-Hydroxybenzoate + NADH + H+ (R01293, EC 1.2.1.28). Catalysed by benzaldehyde dehydrogenase (NAD): Daci_5094.
  4-Hydroxyphenylglyoxylate => 4-Hydroxybenzaldehyde. 4-Hydroxyphenylglyoxylate <=> 4-Hydroxybenzaldehyde + CO2 (R02672, EC 4.1.1.7). Catalysed by benzoylformate decarboxylase: Daci_1545.
  alpha-Oxo-benzeneacetic acid => Benzaldehyde. alpha-Oxo-benzeneacetic acid <=> Benzaldehyde + CO2 (R01764, EC 4.1.1.7). Catalysed by benzoylformate decarboxylase: Daci_1545.
  Benzaldehyde => Benzoate. Benzaldehyde + NAD+ + H2O <=> Benzoate + NADH + H+ (R01419, EC 1.2.1.28). Catalysed by benzaldehyde dehydrogenase (NAD): Daci_5094.
  Crotonoyl-CoA => (S)-3-Hydroxybutanoyl-CoA. (S)-3-Hydroxybutanoyl-CoA <=> Crotonoyl-CoA + H2O (R03026, EC 4.2.1.17). Catalysed by enoyl-CoA hydratase: Daci_1529.
  Benzamide => Benzoate. Benzamide + H2O <=> Benzoate + Ammonia (R05590, EC 3.5.1.4). Catalysed by amidase: Daci_2827, Daci_3641, Daci_5308.
  3-O-Methylgallate => 2-Pyrone-4,6-dicarboxylate. 3-O-Methylgallate + Oxygen <=> 2-Pyrone-4,6-dicarboxylate + Methanol (R04280, EC 1.13.11.8). Catalysed by protocatechuate 4,5-dioxygenase, alpha chain: Daci_0915, Daci_3814, Daci_4446; protocatechuate 4,5-dioxygenase, beta chain: Daci_0914, Daci_3813, Daci_4445.
  2-Pyrone-4,6-dicarboxylate => (1E)-4-Oxobut-1-ene-1,2,4-tricarboxylate. 2-Pyrone-4,6-dicarboxylate + H2O <=> (1E)-4-Oxobut-1-ene-1,2,4-tricarboxylate (R04277, EC 3.1.1.57). Catalysed by 2-pyrone-4,6-dicarboxylate lactonase: Daci_4447.
  Gallate => (1E)-4-Oxobut-1-ene-1,2,4-tricarboxylate. Gallate + Oxygen <=> (1E)-4-Oxobut-1-ene-1,2,4-tricarboxylate (R09565, EC 1.13.11.8). Catalysed by protocatechuate 4,5-dioxygenase, alpha chain: Daci_0915, Daci_3814, Daci_4446; protocatechuate 4,5-dioxygenase, beta chain: Daci_0914, Daci_3813, Daci_4445.
  3-O-Methylgallate => 4-Carboxy-2-hydroxy-6-methoxy-6-oxohexa-2,4-dienoate. 3-O-Methylgallate + Oxygen <=> 4-Carboxy-2-hydroxy-6-methoxy-6-oxohexa-2,4-dienoate (R09272, EC 1.13.11.8). Catalysed by protocatechuate 4,5-dioxygenase, alpha chain: Daci_0915, Daci_3814, Daci_4446; protocatechuate 4,5-dioxygenase, beta chain: Daci_0914, Daci_3813, Daci_4445.
  2-Hydroxy-2-hydropyrone-4,6-dicarboxylate + NAD+ <=> 2-Pyrone-4,6-dicarboxylate + NADH + H+ (R04278, EC 1.1.1.312). Catalysed by 2-hydroxy-4-carboxymuconate semialdehyde hemiacetal dehydrogenase: Daci_4444.
  2-Hydroxy-2-hydropyrone-4,6-dicarboxylate + NADP+ <=> 2-Pyrone-4,6-dicarboxylate + NADPH + H+ (R04279, EC 1.1.1.312). Catalysed by 2-hydroxy-4-carboxymuconate semialdehyde hemiacetal dehydrogenase: Daci_4444.

[Other genes on the map]
  Daci_2758: Enoyl-CoA hydratase/isomerase [K18383; EC 4.1.2.61]
